Organism: Cucumis sativus
Source: MapMan bin assignment (MapMan store resource 536)

Genes assigned to this bin (1):
- csav3_2g007490

MapMan bin: Protein homeostasis > ubiquitin-proteasome system > 26S proteasome > 19S regulatory particle > assembly > chaperone (NAS2)
Identifier: 19.2.5.2.3.1
Parent bin: Protein homeostasis > ubiquitin-proteasome system > 26S proteasome > 19S regulatory particle > assembly
